Organism: Pseudomonas asplenii. Proteins placed by automatic annotation (unreviewed entries).

Sub-pathway: sn-glycerol 3-phosphate from glycerol
Step 1 of 1: glycerol kinase (EC 2.7.1.30). Genes: glpK (PF66_00161, A0A0M9GK51), glpK (SAMN05216598_2632, A0A1H1UR39)
  glycerol + ATP = sn-glycerol 3-phosphate + ADP + H(+) [RHEA:21644]

Pathway: glycerol degradation via glycerol kinase pathway (polyol metabolism) in Pseudomonas asplenii.
